MapMan bin: Protein modification > lipidation > Cys-linked prenylation > type-I protein prenyltransferase heterodimer > subunit beta
Species: Glycine max
Database: MapMan bin assignment (MapMan store resource 533)
Identifier: 18.3.2.1.2
Parent bin: Protein modification > lipidation > Cys-linked prenylation > type-I protein prenyltransferase heterodimer

Genes assigned to this bin (4):
- LOC100783982 (geranylgeranyl transferase type-1 subunit beta)
- ERA1B (farnesyltransferase ERA1B)
- LOC100788428 (geranylgeranyl transferase type-1 subunit beta)
- ERA1A (farnesyltransferase)
